MapMan bin: Cytoskeleton organisation > microtubular network > microtubule Tubulin heterodimer formation > Augmin gamma-Tubulin Ring Complex recruiting complex
Species: Triticum dicoccoides
Database: MapMan bin assignment (PLAZA 5.0)
Identifier: 20.1.2.2
Parent bin: Cytoskeleton organisation > microtubular network > microtubule Tubulin heterodimer formation
Child terms with annotated genes: Cytoskeleton organisation > microtubular network > microtubule Tubulin heterodimer formation > Augmin gamma-Tubulin Ring Complex recruiting complex > component AUG1 (2); Cytoskeleton organisation > microtubular network > microtubule Tubulin heterodimer formation > Augmin gamma-Tubulin Ring Complex recruiting complex > accessory component GIP1 (2); Cytoskeleton organisation > microtubular network > microtubule Tubulin heterodimer formation > Augmin gamma-Tubulin Ring Complex recruiting complex > component AUG2 (4); Cytoskeleton organisation > microtubular network > microtubule Tubulin heterodimer formation > Augmin gamma-Tubulin Ring Complex recruiting complex > component AUG4 (2); Cytoskeleton organisation > microtubular network > microtubule Tubulin heterodimer formation > Augmin gamma-Tubulin Ring Complex recruiting complex > component AUG5 (2); Cytoskeleton organisation > microtubular network > microtubule Tubulin heterodimer formation > Augmin gamma-Tubulin Ring Complex recruiting complex > component AUG6 (4); Cytoskeleton organisation > microtubular network > microtubule Tubulin heterodimer formation > Augmin gamma-Tubulin Ring Complex recruiting complex > component AUG7 (2); Cytoskeleton organisation > microtubular network > microtubule Tubulin heterodimer formation > Augmin gamma-Tubulin Ring Complex recruiting complex > component AUG8 (2)

Cytoskeleton organisation > microtubular network > microtubule Tubulin heterodimer formation > Augmin gamma-Tubulin Ring Complex recruiting complex > component AUG1 (2):
LOC119330312, LOC119337210

Cytoskeleton organisation > microtubular network > microtubule Tubulin heterodimer formation > Augmin gamma-Tubulin Ring Complex recruiting complex > accessory component GIP1 (2):
LOC119303879, LOC119312575

Cytoskeleton organisation > microtubular network > microtubule Tubulin heterodimer formation > Augmin gamma-Tubulin Ring Complex recruiting complex > component AUG2 (4):
- LOC119331550 (AUGMIN subunit 2-like)
- LOC119337131 (AUGMIN subunit 2-like)
- LOC119341711 (AUGMIN subunit 2-like)
- TRIDC7AG064900

Cytoskeleton organisation > microtubular network > microtubule Tubulin heterodimer formation > Augmin gamma-Tubulin Ring Complex recruiting complex > component AUG4 (2):
TRIDC6AG007420, TRIDC6BG010750

Cytoskeleton organisation > microtubular network > microtubule Tubulin heterodimer formation > Augmin gamma-Tubulin Ring Complex recruiting complex > component AUG5 (2):
- LOC119309292 (AUGMIN subunit 5-like)
- TRIDC5AG032520

Cytoskeleton organisation > microtubular network > microtubule Tubulin heterodimer formation > Augmin gamma-Tubulin Ring Complex recruiting complex > component AUG6 (4):
- TRIDC5BG018230
- LOC119355958 (AUGMIN subunit 6-like)
- LOC119300727 (AUGMIN subunit 6-like)
- LOC119365093 (AUGMIN subunit 6-like)

Cytoskeleton organisation > microtubular network > microtubule Tubulin heterodimer formation > Augmin gamma-Tubulin Ring Complex recruiting complex > component AUG7 (2):
LOC119277747, TRIDC3AG054660

Cytoskeleton organisation > microtubular network > microtubule Tubulin heterodimer formation > Augmin gamma-Tubulin Ring Complex recruiting complex > component AUG8 (2):
LOC119301685 TRIDC5BG037510
